L-proline biosynthesis in Nostoc minutum NIES-26

Class: Amino-acid biosynthesis. Proteins placed by automatic annotation (unreviewed entries).

Sub-pathway: L-glutamate 5-semialdehyde from L-glutamate
Step 1 of 2: glutamate 5-kinase (EC 2.7.2.11). Genes: proB (A6770_21335, A0A367R1I5)
  L-glutamate + ATP = L-glutamyl 5-phosphate + ADP [RHEA:14877]
Step 2 of 2: glutamate-5-semialdehyde dehydrogenase (EC 1.2.1.41). Genes: proA (A6770_04515, A0A367QF52), proA (A6770_19965, A0A367R6W2)
  L-glutamate 5-semialdehyde + phosphate + NADP(+) = L-glutamyl 5-phosphate + NADPH + H(+) [RHEA:19541]

Sub-pathway: L-proline from L-glutamate 5-semialdehyde
Step 1 of 1: pyrroline-5-carboxylate reductase (EC 1.5.1.2). Genes: proC (A6770_26340, A0A367QR95)
  L-proline + NAD(+) = (S)-1-pyrroline-5-carboxylate + NADH + 2 H(+) [RHEA:14105]
  L-proline + NADP(+) = (S)-1-pyrroline-5-carboxylate + NADPH + 2 H(+) [RHEA:14109]
Step 1 of 1: pyrroline-5-carboxylate reductase (EC 1.5.1.2). Genes: proC (A6770_28150, A0A367QLN5), proC (A6770_24460, A0A367QXJ2)
  L-proline + NADP(+) = (S)-1-pyrroline-5-carboxylate + NADPH + 2 H(+) [RHEA:14109]
  L-proline + NAD(+) = (S)-1-pyrroline-5-carboxylate + NADH + 2 H(+) [RHEA:14105]
